A KEGG organism pathway
Organism: Mycoplasmopsis canis PG 14 (Prokaryotes > Bacteria > Mycoplasmatota > Mycoplasmopsis)
Projected from a reference pathway through KEGG orthologs, so not all of it need apply to this organism.

## Reactions
5-Amino-6-(5'-phospho-D-ribitylamino)uracil => 5-Amino-6-(1-D-ribitylamino)uracil. 5-Amino-6-(5'-phospho-D-ribitylamino)uracil + H2O <=> 5-Amino-6-(1-D-ribitylamino)uracil + Orthophosphate (R07280, EC 3.1.3.104). Catalysed by 5-amino-6-(5-phospho-D-ribitylamino)uracil phosphatase: AXW82_00170.
Riboflavin => FMN. ATP + Riboflavin <=> ADP + FMN (R00549, EC 2.7.1.26). Catalysed by riboflavin kinase / FMN adenylyltransferase: AXW82_02635.
FMN => FAD. ATP + FMN <=> Diphosphate + FAD (R00161, EC 2.7.7.2). Catalysed by riboflavin kinase / FMN adenylyltransferase: AXW82_02635.

Name of this pathway: Riboflavin metabolism - Mycoplasmopsis canis PG 14
KEGG pathway mck00740
Class: Metabolism > Metabolism of cofactors and vitamins
